# Protein modification > acetylation

Organism: Erigeron canadensis
Source: MapMan bin assignment (PLAZA 5.0)

Protein modification > acetylation > NatA N-terminal acetylase complex (3):
- ECA232G1494
- ECA233G5526
- ECA234G1721

Protein modification > acetylation > NatB N-terminal acetylase complex (2):
- ECA236G5031
- ECA247G1423

Protein modification > acetylation > NatC N-terminal acetylase complex (2):
ECA246G5025 ECA236G3625

Protein modification > acetylation > N-terminal acetylase (NatD) (1):
- ECA238G0701

Protein modification > acetylation > N-terminal acetylase (NatE) (1):
- ECA233G2050

Protein modification > acetylation > N-terminal acetylase (NAA70) (1):
ECA238G3090

Protein modification > acetylation > N-terminal acetylase (NAA60) (1):
- ECA232G1387

Identifier: 18.2
Parent bin: Protein modification
Child terms with annotated genes: Protein modification > acetylation > NatA N-terminal acetylase complex (3); Protein modification > acetylation > NatB N-terminal acetylase complex (2); Protein modification > acetylation > NatC N-terminal acetylase complex (2); Protein modification > acetylation > N-terminal acetylase (NatD) (1); Protein modification > acetylation > N-terminal acetylase (NatE) (1); Protein modification > acetylation > N-terminal acetylase (NAA70) (1); Protein modification > acetylation > N-terminal acetylase (NAA60) (1)
